IMP biosynthesis via de novo pathway in Streptomyces caatingaensis

Class: Purine metabolism. Proteins placed by automatic annotation (unreviewed entries).

Sub-pathway: IMP from 5-formamido-1-(5-phospho-D-ribosyl)imidazole-4-carboxamide
Step 1 of 1: IMP cyclohydrolase (EC 3.5.4.10); phosphoribosylaminoimidazolecarboxamide formyltransferase (EC 2.1.2.3). Genes: purH (AC230_14495, A0A0K9XEQ6)
  IMP + H2O = 5-formamido-1-(5-phospho-D-ribosyl)imidazole-4-carboxamide [RHEA:18445]
  (6R)-10-formyltetrahydrofolate + 5-amino-1-(5-phospho-beta-D-ribosyl)imidazole-4-carboxamide = 5-formamido-1-(5-phospho-D-ribosyl)imidazole-4-carboxamide + (6S)-5,6,7,8-tetrahydrofolate [RHEA:22192]

Sub-pathway: N(1)-(5-phospho-D-ribosyl)glycinamide from 5-phospho-alpha-D-ribose 1-diphosphate
Step 1 of 2: amidophosphoribosyltransferase (EC 2.4.2.14). Genes: purF (AC230_28650, A0A0K9X856)
  5-phospho-beta-D-ribosylamine + L-glutamate + diphosphate = 5-phospho-alpha-D-ribose 1-diphosphate + L-glutamine + H2O [RHEA:14905]
Step 2 of 2: phosphoribosylamine--glycine ligase (EC 6.3.4.13). Genes: purD (AC230_28550, A0A0K9X7Z4)
  5-phospho-beta-D-ribosylamine + glycine + ATP = N(1)-(5-phospho-beta-D-ribosyl)glycinamide + ADP + phosphate + H(+) [RHEA:17453]

Sub-pathway: N(2)-formyl-N(1)-(5-phospho-D-ribosyl)glycinamide from N(1)-(5-phospho-D-ribosyl)glycinamide (10-formyl THF route)
Step 1 of 1: phosphoribosylglycinamide formyltransferase 1 (EC 2.1.2.2). Genes: purN (AC230_14490, A0A0K9XDW2)
  N(1)-(5-phospho-beta-D-ribosyl)glycinamide + (6R)-10-formyltetrahydrofolate = N(2)-formyl-N(1)-(5-phospho-beta-D-ribosyl)glycinamide + (6S)-5,6,7,8-tetrahydrofolate + H(+) [RHEA:15053]

Sub-pathway: 5-amino-1-(5-phospho-D-ribosyl)imidazole from N(2)-formyl-N(1)-(5-phospho-D-ribosyl)glycinamide
Step 1 of 2: phosphoribosylformylglycinamidine synthase (EC 6.3.5.3). Genes: purL (AC230_28640, A0A0K9X746), purS (AC230_28630, A0A0K9X7V1)
  N(2)-formyl-N(1)-(5-phospho-beta-D-ribosyl)glycinamide + L-glutamine + ATP + H2O = 2-formamido-N(1)-(5-O-phospho-beta-D-ribosyl)acetamidine + L-glutamate + ADP + phosphate + H(+) [RHEA:17129]
Step 1 of 2: phosphoribosylformylglycinamidine synthase (EC 6.3.5.3); glutaminase (EC 3.5.1.2). Genes: purQ (AC230_28635, A0A0K9XA95)
  N(2)-formyl-N(1)-(5-phospho-beta-D-ribosyl)glycinamide + L-glutamine + ATP + H2O = 2-formamido-N(1)-(5-O-phospho-beta-D-ribosyl)acetamidine + L-glutamate + ADP + phosphate + H(+) [RHEA:17129]
  L-glutamine + H2O = L-glutamate + NH4(+) [RHEA:15889]
Step 2 of 2: phosphoribosylformylglycinamidine cyclo-ligase (EC 6.3.3.1). Genes: purM (AC230_28655, A0A0K9X9E9)
  2-formamido-N(1)-(5-O-phospho-beta-D-ribosyl)acetamidine + ATP = 5-amino-1-(5-phospho-beta-D-ribosyl)imidazole + ADP + phosphate + H(+) [RHEA:23032]

Sub-pathway: 5-amino-1-(5-phospho-D-ribosyl)imidazole-4-carboxylate from 5-amino-1-(5-phospho-D-ribosyl)imidazole (N5-CAIR route)
Step 1 of 2: 5-(carboxyamino)imidazole ribonucleotide synthase (EC 6.3.4.18). Genes: purK (AC230_00225, A0A0K9XNS0)
  5-amino-1-(5-phospho-beta-D-ribosyl)imidazole + hydrogencarbonate + ATP = 5-carboxyamino-1-(5-phospho-D-ribosyl)imidazole + ADP + phosphate + 2 H(+) [RHEA:19317]
Step 2 of 2: 5-(carboxyamino)imidazole ribonucleotide mutase (EC 5.4.99.18). Genes: purE (AC230_00220, A0A0K9XMM7)
  5-carboxyamino-1-(5-phospho-D-ribosyl)imidazole + H(+) = 5-amino-1-(5-phospho-D-ribosyl)imidazole-4-carboxylate [RHEA:13193]

Sub-pathway: 5-amino-1-(5-phospho-D-ribosyl)imidazole-4-carboxamide from 5-amino-1-(5-phospho-D-ribosyl)imidazole-4-carboxylate
Step 1 of 2: phosphoribosylaminoimidazolesuccinocarboxamide synthase (EC 6.3.2.6). Genes: purC (AC230_28565, A0A0K9X7U7)
  5-amino-1-(5-phospho-D-ribosyl)imidazole-4-carboxylate + L-aspartate + ATP = (2S)-2-[5-amino-1-(5-phospho-beta-D-ribosyl)imidazole-4-carboxamido]succinate + ADP + phosphate + 2 H(+) [RHEA:22628]
Step 2 of 2: adenylosuccinate lyase (EC 4.3.2.2). Genes: AC230_04655 (A0A0K9XKP6)
  (2S)-2-[5-amino-1-(5-phospho-beta-D-ribosyl)imidazole-4-carboxamido]succinate = 5-amino-1-(5-phospho-beta-D-ribosyl)imidazole-4-carboxamide + fumarate [RHEA:23920]
  N(6)-(1,2-dicarboxyethyl)-AMP = fumarate + AMP [RHEA:16853]

Sub-pathway: formate from 10-formyl-5,6,7,8-tetrahydrofolate
Step 1 of 1: formyltetrahydrofolate deformylase (EC 3.5.1.10). Genes: purU (AC230_14315, A0A0K9XDU3)
  (6R)-10-formyltetrahydrofolate + H2O = (6S)-5,6,7,8-tetrahydrofolate + formate + H(+) [RHEA:19833]
